A KEGG organism pathway
Organism: Odocoileus virginianus (white-tailed deer) (Eukaryotes > Animals > Mammals > Artiodactyla)
Projected from a reference pathway through KEGG orthologs, so not all of it need apply to this organism.

Interactions and regulation (reference wiring, genes placed by orthology)
Key: -> activation, -| inhibition, => induced expression, =| repressed expression, --- binding, -+- dissociation, ..> indirect effect, -/- lost interaction, ... state change.
APAF1 -> CASP9
CASP9 -> CASP3
110141490 [CASP1] -> BID
TARDBP -| ND1 group (ND1, ND3, ND4, ND4L, ND5, ND6, NDUFV1, NDUFV2, NDUFV3, NDUFA1, NDUFA2, NDUFA3, COXFA4, COXFA4L2, NDUFA5, NDUFA6, NDUFA7, NDUFA8, NDUFA9, NDUFA10, NDUFAB1, NDUFA11, NDUFA12, NDUFA13, NDUFB1, NDUFB2, NDUFB4, NDUFB5, NDUFB6, NDUFB7, NDUFB8, NDUFB9, NDUFB10, NDUFB11, NDUFS1, NDUFS2, NDUFS3, NDUFS4, NDUFS5, NDUFS6, NDUFS7, NDUFS8, NDUFC1, NDUFC2, 139032349 [NDUFA4], 110149428 [NDUFA5], 110132801 [NDUFB3], 110130779 [NDUFB7], 139037993 [NDUFB8])
BCL2L1/110134740 [BCL2L1] -/- CYCS/110125735 [CYC]/139039020 [CYC]
CYCS/110125735 [CYC]/139039020 [CYC] -> CASP9
BAX -> CYCS/110125735 [CYC]/139039020 [CYC] (indirect effect)
BAD -> CYCS/110125735 [CYC]/139039020 [CYC] (indirect effect)
BCL2 --- SOD1
SOD1 -> Superoxide/Hydrogen peroxide/Peroxynitrite
SOD1 -| BCL2; TOMM40/TOMM40L; VDAC1
SOD1 -| SDHA group (SDHA, SDHB, SDHC, SDHD); COX3 group (COX3, COX1, COX4I1, COX4I2, COX5A, COX5B, COX6A2, COX6A1, COX6B1, COX6B2, COX6C, COX7A2L, COX7A1, COX7A2, COX7B, COX7B2, COX7C, COX8C, COX8A, 110126509 [COX6B], 139032142 [COX6B], 110135908 [COX7B], 110126449 [COX8]) (indirect effect)
Superoxide/Hydrogen peroxide/Peroxynitrite -| SLC1A2
BCL2 -/- CYCS/110125735 [CYC]/139039020 [CYC]
NOS2 -> Nitric oxide
PINK1 -> PRKN
the complex of TBK1 + TANK -> SMCR8 (phosphorylation)
the complex of TBK1 + TANK -/- OPTN
OPTN -/- MAP1LC3C/MAP1LC3A/MAP1LC3B
MTOR -| the complex of ULK1/ULK2 + ATG13 + RB1CC1 + ATG101 (phosphorylation)
the complex of C9orf72 + WDR41 + SMCR8 -> RAB8A/RAB39B
RAB1A -/- C9orf72
C9orf72 -/- the complex of ULK1/ULK2 + ATG13 + RB1CC1 + ATG101
ATG2A/ATG2B --- WIPI2/WIPI1
SOD1 -| the complex of PSMA6 group (PSMA6, PSMA2, PSMA4, PSMA7, PSMA8, PSMA1, PSMA3, PSMB6, PSMB7, PSMB3, PSMB2, PSMB5, PSMB1, PSMB4) + PSMC2 group (PSMC2, PSMC1, PSMC4, PSMC6, PSMC3, PSMC5, PSMD2, PSMD3, PSMD9, PSMD12, PSMD11, PSMD6, PSMD7, PSMD13, PSMD4, PSMD14, PSMD8, ADRM1, SEM1) (phosphorylation)
SOD1 -/- PPP3CA group (PPP3CA, PPP3CB, PPP3CC, PPP3R2, PPP3R1)
SOD1 -| DERL1
PPP3CA group -/- TARDBP
TARDBP -| the complex of PSMA6 group + PSMC2 group (indirect effect)
the complex of ULK1/ULK2 + ATG13 + ATG101 -> the complex of BECN2/BECN1 + PIK3R4 + NRBF2/110138440 [NRBF2] + PIK3C3 + ATG14 (phosphorylation)
the complex of BECN2/BECN1 + PIK3R4 + NRBF2/110138440 [NRBF2] + PIK3C3 + ATG14 -> 1-Phosphatidyl-1D-myo-inositol 3-phosphate
1-Phosphatidyl-1D-myo-inositol 3-phosphate -> WIPI2/WIPI1
NCBP1 --- RNA
ALYREF --- RNA
NXT1/NXT2/110135297 [NXT1_2] --- RNA
SRSF7/139033274 [SRSF3] --- RNA
the complex of PRKN + HDAC6 -> TARDBP (ubiquitination)
TARDBP -/- RNA
FUS -/- RNA
ATXN2/ATXN2L -/- RNA
HNRNPA2B1 group (HNRNPA2B1, 110126817 [HNRNPA1_3], 110127794 [HNRNPA1_3], 110131520 [HNRNPA1_3], 110132381 [HNRNPA1_3], 110143769 [HNRNPA1_3], 110145473 [HNRNPA1_3], 139029850 [HNRNPA1_3], 139033692 [HNRNPA1_3]) -/- RNA
L-Glutamate -> GRIA1 group (GRIA1, GRIA2, GRIN1, GRIN2A, GRIN2B, GRIN2C, GRIN2D)
SOD1 -| HSPA5 (phosphorylation)
HSPA5 -| ATF6; ERN1; EIF2AK3 (phosphorylation)
ERN1 -> XBP1; TRAF2
TRAF2 -> MAP3K5
ATF6 => DDIT3
EIF2AK3 -> EIF2S1/110127157 [EIF2S1]
EIF2S1/110127157 [EIF2S1] -> ATF4
ATF4 => DDIT3
CHCHD10 -/- TARDBP
VAPB -| ATF6 (phosphorylation)
TNF -> TNFRSF1A/TNFRSF1B
TNFRSF1A/TNFRSF1B -> DAXX
DAXX -> MAP3K5
MAP3K5 -> MAP2K3; MAP2K6 (phosphorylation)
MAP2K6 -> MAPK14 group (MAPK14, MAPK13, MAPK11, MAPK12) (phosphorylation)
MAPK14 group phosphorylates NEFL, NEFM and NEFH
NEFH -| KIF5B group (KIF5B, KIF5A, KIF5C, KLC3, KLC2, KLC4)
NEFM -| KIF5B group
NEFL -| KIF5B group
MAP2K3 -> MAPK14 group (phosphorylation)
NOS1 -> Nitric oxide
NRG2/NRG3/NRG4 -/- ERBB4
Copper -> SOD1
SOD1 -> Hydrogen peroxide
GPX7 group (GPX7, GPX2, GPX3, GPX5, GPX6, GPX8, GPX1) -> H2O
CAT -> H2O
SOD1 -> Hydroxyl radical
Hydroxyl radical -| NEFL; NEFM; NEFH
SOD1 -| NEFL
PRPH --- NEFL; NEFM; NEFH
SOD1 -| the complex of HAP1 + DCTN1 group (DCTN1, DCTN2, DCTN3, DCTN4, DCTN5, DCTN6, ACTR1A, ACTR1B, ACTR10) + DNAH2 group (DNAH2, DNAH8, DNAH1, DNAH14, DNAH17, DNAH11, DNAH3, DNAH12, DNAH7, DNAH6, DNAH10, DNAH5, DNAH9, DNAI1, DNAI2, DNAL1, DNAL4)

Genes
SDHA (110139122): succinate dehydrogenase (ubiquinone) flavoprotein subunit [K00234; EC 1.3.5.1]
SDHB (110127640): succinate dehydrogenase (ubiquinone) iron-sulfur subunit [K00235; EC 1.3.5.1]
SDHC (110146305): succinate dehydrogenase (ubiquinone) cytochrome b560 subunit [K00236]
SDHD (110130338): succinate dehydrogenase (ubiquinone) membrane anchor subunit [K00237]
UQCRFS1 (110143366): ubiquinol-cytochrome c reductase iron-sulfur subunit [K00411; EC 7.1.1.8]
CYTB (10322924): ubiquinol-cytochrome c reductase cytochrome b subunit [K00412]
CYC1 (110131347): ubiquinol-cytochrome c reductase cytochrome c1 subunit [K00413]
UQCRC1 (110152377): ubiquinol-cytochrome c reductase core subunit 1 [K00414]
UQCRC2 (110140748): ubiquinol-cytochrome c reductase core subunit 2 [K00415]
UQCRH (110127081): ubiquinol-cytochrome c reductase subunit 6 [K00416]
139035570: ubiquinol-cytochrome c reductase subunit 6 [K00416]
UQCRB (110122194): cytochrome b-c1 complex subunit 7 [K00417]
UQCRQ (110139607): ubiquinol-cytochrome c reductase subunit 8 [K00418]
UQCR10 (110146337): ubiquinol-cytochrome c reductase subunit 9 [K00419]
UQCR11 (110122556): ubiquinol-cytochrome c reductase subunit 10 [K00420]
GPX7 (110123494): glutathione peroxidase [K00432; EC 1.11.1.9]
GPX2 (110128426): glutathione peroxidase [K00432; EC 1.11.1.9]
GPX3 (110132047): glutathione peroxidase [K00432; EC 1.11.1.9]
GPX5 (110135385): glutathione peroxidase [K00432; EC 1.11.1.9]
GPX6 (110135399): glutathione peroxidase [K00432; EC 1.11.1.9]
GPX8 (110139364): glutathione peroxidase [K00432; EC 1.11.1.9]
GPX1 (110152256): glutathione peroxidase [K00432; EC 1.11.1.9]
PIK3C3 (110128186): phosphatidylinositol 3-kinase [K00914; EC 2.7.1.137]
110141490: caspase 1 [K01370; EC 3.4.22.36]
APAF1 (110148292): apoptotic protease-activating factor [K02084]
ATP8 (10322916): F-type H+-transporting ATPase subunit 8 [K02125]
ATP6 (10322917): F-type H+-transporting ATPase subunit a [K02126]
ATP5PB (110134277): F-type H+-transporting ATPase subunit b [K02127]
ATP5MC1 (110125456): F-type H+-transporting ATPase subunit c [K02128]
ATP5MC2 (110138242): F-type H+-transporting ATPase subunit c [K02128]
110138497: F-type H+-transporting ATPase subunit c [K02128]
ATP5MC3 (110151686): F-type H+-transporting ATPase subunit c [K02128]
ATP5PF (110136440): F-type H+-transporting ATPase subunit 6 [K02131]
ATP5F1A (110123210): F-type H+-transporting ATPase subunit alpha [K02132]
ATP5F1B (110131458): F-type H+-transporting ATPase subunit beta [K02133; EC 7.1.2.2]
ATP5F1D (110135336): F-type H+-transporting ATPase subunit delta [K02134]
ATP5F1E (110145030): ATP synthase subunit epsilon, mitochondrial [K02135]
110150525: ATP synthase subunit epsilon, mitochondrial [K02135]
139033002: LOW QUALITY PROTEIN: ATP synthase subunit epsilon, mitochondrial-like [K02135]
ATP5F1C (110129237): F-type H+-transporting ATPase subunit gamma [K02136]
ATP5PO (110136771): F-type H+-transporting ATPase subunit O [K02137]
ATP5PD (110132417): F-type H+-transporting ATPase subunit d [K02138]
BAD (110143615): Bcl-2-antagonist of cell death [K02158]
BAX (110132352): apoptosis regulator BAX [K02159]
BCL2 (110145364): apoptosis regulator Bcl-2 [K02161]
CASP3 (110148264): caspase 3 [K02187; EC 3.4.22.56]
COX1 (10322926): cytochrome c oxidase subunit 1 [K02256; EC 7.1.1.9]
COX3 (10322918): cytochrome c oxidase subunit 3 [K02262]
COX4I1 (110141095): cytochrome c oxidase subunit 4 [K02263]
COX4I2 (110152291): cytochrome c oxidase subunit 4 [K02263]
COX5A (110124880): cytochrome c oxidase subunit 5a [K02264]
COX5B (110145627): cytochrome c oxidase subunit 5b [K02265]
COX6A2 (110137406): cytochrome c oxidase subunit 6a [K02266]
COX6A1 (110142417): cytochrome c oxidase subunit 6a [K02266]
COX6B1 (110123669): cytochrome c oxidase subunit 6b [K02267]
110126509: cytochrome c oxidase subunit 6b [K02267]
COX6B2 (110134889): cytochrome c oxidase subunit 6b [K02267]
139032142: cytochrome c oxidase subunit 6b [K02267]
COX6C (110151303): cytochrome c oxidase subunit 6c [K02268]
COX7A2L (110123424): cytochrome c oxidase subunit 7a [K02270]
COX7A1 (110123645): cytochrome c oxidase subunit 7a [K02270]
COX7A2 (110142117): cytochrome c oxidase subunit 7a [K02270]
COX7B (110130144): cytochrome c oxidase subunit 7b [K02271]
COX7B2 (110135220): cytochrome c oxidase subunit 7b [K02271]
110135908: cytochrome c oxidase subunit 7b [K02271]
COX7C (110147845): cytochrome c oxidase subunit 7c [K02272]
COX8C (110126372): cytochrome c oxidase subunit 8 [K02273]
110126449: cytochrome c oxidase subunit 8 [K02273]
COX8A (110133613): cytochrome c oxidase subunit 8 [K02273]
DAXX (110130126): death-associated protein 6 [K02308]
PSMA1 (110141970): 20S proteasome subunit alpha 6 [K02725; EC 3.4.25.1]
PSMA2 (110134815): 20S proteasome subunit alpha 2 [K02726; EC 3.4.25.1]
PSMA3 (110126513): 20S proteasome subunit alpha 7 [K02727; EC 3.4.25.1]
PSMA4 (110131340): 20S proteasome subunit alpha 3 [K02728; EC 3.4.25.1]
PSMA6 (110122851): 20S proteasome subunit alpha 1 [K02730; EC 3.4.25.1]
PSMA7 (110142095): 20S proteasome subunit alpha 4 [K02731; EC 3.4.25.1]
PSMA8 (110145151): 20S proteasome subunit alpha 4 [K02731; EC 3.4.25.1]
PSMB1 (110135056): 20S proteasome subunit beta 6 [K02732; EC 3.4.25.1]
PSMB2 (110129083): 20S proteasome subunit beta 4 [K02734; EC 3.4.25.1]
PSMB3 (110128662): 20S proteasome subunit beta 3 [K02735; EC 3.4.25.1]
PSMB4 (110125359): 20S proteasome subunit beta 7 [K02736; EC 3.4.25.1]
PSMB5 (110147876): 20S proteasome subunit beta 5 [K02737; EC 3.4.25.1]
PSMB6 (110150165): 20S proteasome subunit beta 1 [K02738; EC 3.4.25.1]
PSMB7 (110123847): 20S proteasome subunit beta 2 [K02739; EC 3.4.25.1]
PSMD2 (110128909): 26S proteasome regulatory subunit N1 [K03028]
PSMD4 (110125377): 26S proteasome regulatory subunit N10 [K03029]
PSMD14 (110132849): 26S proteasome regulatory subunit N11 [K03030]
PSMD8 (110129940): 26S proteasome regulatory subunit N12 [K03031]
PSMD3 (110135172): 26S proteasome regulatory subunit N3 [K03033]
PSMD12 (110146444): 26S proteasome regulatory subunit N5 [K03035]
PSMD11 (110140313): 26S proteasome regulatory subunit N6 [K03036]
PSMD6 (110133262): 26S proteasome regulatory subunit N7 [K03037]
PSMD7 (110122664): 26S proteasome regulatory subunit N8 [K03038]
PSMD13 (110149607): 26S proteasome regulatory subunit N9 [K03039]
PSMC2 (110132641): 26S proteasome regulatory subunit T1 [K03061]
PSMC1 (110141783): 26S proteasome regulatory subunit T2 [K03062]
PSMC4 (110150173): 26S proteasome regulatory subunit T3 [K03063]
PSMC6 (110139498): 26S proteasome regulatory subunit T4 [K03064]
PSMC3 (110123186): 26S proteasome regulatory subunit T5 [K03065]
PSMC5 (110125879): 26S proteasome regulatory subunit T6 [K03066]
TNF (110146721): tumor necrosis factor superfamily, member 2 [K03156]
TNFRSF1A (110128120): (RefSeq) tumor necrosis factor receptor superfamily member 1A [K03158]
TRAF2 (110134091): TNF receptor-associated factor 2 [K03173; EC 2.3.2.27]
110127157: translation initiation factor 2 subunit 1 [K03237]
EIF2S1 (110138395): translation initiation factor 2 subunit 1 [K03237]
CAT (110149683): catalase [K03781; EC 1.11.1.6]
ND1 (10322925): NADH-ubiquinone oxidoreductase chain 1 [K03878; EC 7.1.1.2]
ND3 (10322919): NADH-ubiquinone oxidoreductase chain 3 [K03880; EC 7.1.1.2]
ND4 (10322921): NADH-ubiquinone oxidoreductase chain 4 [K03881; EC 7.1.1.2]
ND4L (10322920): NADH-ubiquinone oxidoreductase chain 4L [K03882; EC 7.1.1.2]
ND5 (10322922): NADH-ubiquinone oxidoreductase chain 5 [K03883; EC 7.1.1.2]
ND6 (10322923): NADH-ubiquinone oxidoreductase chain 6 [K03884; EC 7.1.1.2]
NDUFS1 (110131579): NADH dehydrogenase (ubiquinone) Fe-S protein 1 [K03934; EC 7.1.1.2]
NDUFS2 (110146298): NADH dehydrogenase (ubiquinone) Fe-S protein 2 [K03935; EC 7.1.1.2]
NDUFS3 (110123040): NADH dehydrogenase (ubiquinone) Fe-S protein 3 [K03936; EC 7.1.1.2]
NDUFS4 (110144187): NADH dehydrogenase (ubiquinone) Fe-S protein 4 [K03937]
NDUFS5 (110139273): NADH dehydrogenase (ubiquinone) Fe-S protein 5 [K03938]
NDUFS6 (110133098): NADH dehydrogenase (ubiquinone) Fe-S protein 6 [K03939]
NDUFS7 (110122366): NADH dehydrogenase (ubiquinone) Fe-S protein 7 [K03940; EC 7.1.1.2]
NDUFS8 (110129403): NADH dehydrogenase (ubiquinone) Fe-S protein 8 [K03941; EC 7.1.1.2]
NDUFV1 (110129405): NADH dehydrogenase (ubiquinone) flavoprotein 1 [K03942; EC 7.1.1.2]
NDUFV2 (110127689): NADH dehydrogenase (ubiquinone) flavoprotein 2 [K03943; EC 7.1.1.2]
NDUFV3 (110136804): NADH dehydrogenase (ubiquinone) flavoprotein 3 [K03944]
NDUFA1 (110133865): NADH dehydrogenase (ubiquinone) 1 alpha subcomplex subunit 1 [K03945]
NDUFA2 (110129329): NADH dehydrogenase (ubiquinone) 1 alpha subcomplex subunit 2 [K03946]
NDUFA3 (110138491): NADH dehydrogenase (ubiquinone) 1 alpha subcomplex subunit 3 [K03947]
COXFA4 (110122579): NADH dehydrogenase (ubiquinone) 1 alpha subcomplex subunit 4 [K03948]
COXFA4L2 (110127948): NADH dehydrogenase (ubiquinone) 1 alpha subcomplex subunit 4 [K03948]
139032349: NADH dehydrogenase (ubiquinone) 1 alpha subcomplex subunit 4 [K03948]
NDUFA5 (110147775): NADH dehydrogenase (ubiquinone) 1 alpha subcomplex subunit 5 [K03949]
110149428: NADH dehydrogenase (ubiquinone) 1 alpha subcomplex subunit 5 [K03949]
NDUFA6 (110126933): NADH dehydrogenase (ubiquinone) 1 alpha subcomplex subunit 6 [K03950]
NDUFA7 (110140303): NADH dehydrogenase (ubiquinone) 1 alpha subcomplex subunit 7 [K03951]
NDUFA8 (110146669): NADH dehydrogenase (ubiquinone) 1 alpha subcomplex subunit 8 [K03952]
NDUFA9 (110122334): NADH dehydrogenase (ubiquinone) 1 alpha subcomplex subunit 9 [K03953]
NDUFA10 (110141396): NADH dehydrogenase (ubiquinone) 1 alpha subcomplex subunit 10 [K03954]
NDUFAB1 (110125187): NADH dehydrogenase (ubiquinone) 1 alpha/beta subcomplex 1, acyl-carrier protein [K03955]
NDUFA11 (110131235): NADH dehydrogenase (ubiquinone) 1 alpha subcomplex subunit 11 [K03956]
NDUFB1 (110126347): NADH dehydrogenase (ubiquinone) 1 beta subcomplex subunit 1 [K03957]
NDUFB2 (110140780): NADH dehydrogenase (ubiquinone) 1 beta subcomplex subunit 2 [K03958]
110132801: NADH dehydrogenase (ubiquinone) 1 beta subcomplex subunit 3 [K03959]
NDUFB4 (110149092): NADH dehydrogenase (ubiquinone) 1 beta subcomplex subunit 4 [K03960]
NDUFB5 (110128418): NADH dehydrogenase (ubiquinone) 1 beta subcomplex subunit 5 [K03961]
NDUFB6 (110128279): NADH dehydrogenase (ubiquinone) 1 beta subcomplex subunit 6 [K03962]
110130779: NADH dehydrogenase (ubiquinone) 1 beta subcomplex subunit 7 [K03963]
NDUFB7 (110152839): NADH dehydrogenase (ubiquinone) 1 beta subcomplex subunit 7 [K03963]
NDUFB8 (110122956): NADH dehydrogenase (ubiquinone) 1 beta subcomplex subunit 8 [K03964]
139037993: NADH dehydrogenase (ubiquinone) 1 beta subcomplex subunit 8 [K03964]
NDUFB9 (110141198): NADH dehydrogenase (ubiquinone) 1 beta subcomplex subunit 9 [K03965]
NDUFB10 (110132900): NADH dehydrogenase (ubiquinone) 1 beta subcomplex subunit 10 [K03966]
NDUFC1 (110143393): NADH dehydrogenase (ubiquinone) 1 subunit C1 [K03967]
NDUFC2 (110151726): NADH dehydrogenase (ubiquinone) 1 subunit C2 [K03968]
PPP3CA (110131528): serine/threonine-protein phosphatase 2B catalytic subunit [K04348; EC 3.1.3.16]
PPP3CB (110138249): serine/threonine-protein phosphatase 2B catalytic subunit [K04348; EC 3.1.3.16]
PPP3CC (110141186): serine/threonine-protein phosphatase 2B catalytic subunit [K04348; EC 3.1.3.16]
ATF4 (110130094): cyclic AMP-dependent transcription factor ATF-4 [K04374]
RAC1 (110144425): Ras-related C3 botulinum toxin substrate 1 [K04392]
CASP9 (110125015): caspase 9 [K04399; EC 3.4.22.62]
MAP3K5 (110140316): mitogen-activated protein kinase kinase kinase 5 [K04426; EC 2.7.11.25]
MAP2K3 (110151006): mitogen-activated protein kinase kinase 3 [K04432; EC 2.7.12.2]
MAP2K6 (110145173): mitogen-activated protein kinase kinase 6 [K04433; EC 2.7.12.2]
MAPK14 (110126246): p38 MAP kinase [K04441; EC 2.7.11.24]
MAPK13 (110126266): p38 MAP kinase [K04441; EC 2.7.11.24]
MAPK11 (110130173): p38 MAP kinase [K04441; EC 2.7.11.24]
MAPK12 (110130210): p38 MAP kinase [K04441; EC 2.7.11.24]
TP53 (110121763): tumor protein p53 [K04451]
DDIT3 (139029598): DNA damage-inducible transcript 3 [K04452]
UBQLN2 (110122830): ubiquilin [K04523]
UBQLN3 (110138031): ubiquilin [K04523]
UBQLN1 (110149018): ubiquilin [K04523]
UBQLN4 (110149798): ubiquilin [K04523]
PRKN (110137549): parkin [K04556; EC 2.3.2.31]
SOD1 (139031062): superoxide dismutase, Cu-Zn family [K04565; EC 1.15.1.1]
CCS (110145982): copper chaperone for superoxide dismutase [K04569]
110134740: Bcl-2-like 1 (apoptosis regulator Bcl-X) [K04570]
BCL2L1 (110152239): Bcl-2-like 1 (apoptosis regulator Bcl-X) [K04570]
NEFL (110142480): neurofilament light polypeptide [K04572]
NEFM (110142481): neurofilament medium polypeptide (neurofilament 3) [K04573]
NEFH (110146320): neurofilament heavy polypeptide [K04574]
HAP1 (110133787): huntingtin-associated protein 1 [K04647]
DCTN1 (110138699): dynactin 1 [K04648]
BID (110139009): BH3 interacting domain death agonist [K04726]
ITPR3 (110130147): inositol 1,4,5-triphosphate receptor type 3 [K04960]
ERBB4 (110122284): receptor tyrosine-protein kinase erbB-4 [K05085; EC 2.7.10.1]
TNFRSF1B (110139530): (RefSeq) tumor necrosis factor receptor superfamily member 1B [K05141]
GRIA1 (110124337): glutamate receptor 1 [K05197]
GRIA2 (110127815): glutamate receptor 2 [K05198]
GRIN1 (110134097): glutamate receptor ionotropic, NMDA 1 [K05208]
GRIN2A (110145748): glutamate receptor ionotropic, NMDA 2A [K05209]
GRIN2B (110121552): glutamate receptor ionotropic, NMDA 2B [K05210]
GRIN2C (110124245): glutamate receptor ionotropic, NMDA 2C [K05211]
GRIN2D (110134178): glutamate receptor ionotropic, NMDA 2D [K05212]
TBK1 (110130669): TANK-binding kinase 1 [K05410; EC 2.7.11.10]
NRG2 (110147135): neuregulin 2 [K05456]
NRG3 (110139847): neuregulin 3 [K05457]
NRG4 (110128983): neuregulin 4 [K05458]
SLC1A2 (110149690): solute carrier family 1 (glial high affinity glutamate transporter), member 2 [K05613]
PINK1 (110149547): PTEN induced putative kinase 1 [K05688; EC 2.7.11.1]
ACTB (110125611): actin beta/gamma 1 [K05692]
ACTG1 (110145934): actin beta/gamma 1 [K05692]
PFN4 (110122879): profilin [K05759]
PFN3 (110125100): profilin [K05759]
110137529: profilin [K05759]
PFN1 (110150123): profilin [K05759]
PFN2 (139034777): profilin [K05759]
VDAC1 (110146935): voltage-dependent anion channel protein 1 [K05862]
PPP3R2 (110127427): serine/threonine-protein phosphatase 2B regulatory subunit [K06268]
PPP3R1 (110128066): serine/threonine-protein phosphatase 2B regulatory subunit [K06268]
ADRM1 (110142088): 26S proteasome regulatory subunit N13 [K06691]
PSMD9 (110130485): 26S proteasome regulatory subunit N4 [K06693]
MTOR (110136357): serine/threonine-protein kinase mTOR [K07203; EC 2.7.11.1]
TUBAL3 (110128410): tubulin alpha chain-like 3 [K07374]
110143743: tubulin alpha-3 chain [K07374]
110144764: tubulin alpha-1D chain [K07374]
TUBB3 (110132117): tubulin beta [K07375]
TUBB2B (110133564): tubulin beta [K07375]
110133566: tubulin beta [K07375]
TUBB4B (110134102): tubulin beta [K07375]
TUBB (110134377): tubulin beta [K07375]
TUBB1 (110145005): tubulin beta [K07375]
TUBB6 (110150670): tubulin beta [K07375]
TUBB4A (110152972): tubulin beta [K07375]
PRPH (110150709): peripherin [K07607]
RAB1A (110152465): Ras-related protein Rab-1A [K07874]
RAB5A (110144077): Ras-related protein Rab-5A [K07887]
RAB8A (110145882): Ras-related protein Rab-8A [K07901]
RAB39B (110134869): Ras-related protein Rab-39B [K07925]
ULK2 (110138529): serine/threonine-protein kinase ULK2 [K08269; EC 2.7.11.1]
ATG13 (110130065): autophagy-related protein 13 [K08331]
PIK3R4 (110138013): phosphoinositide-3-kinase, regulatory subunit 4 [K08333; EC 2.7.11.1]
BECN2 (110122482): beclin [K08334]
BECN1 (110133830): beclin [K08334]
110125735: cytochrome c, somatic [K08738]
CYCS (110127588): cytochrome c [K08738]
139039020: cytochrome c [K08738]
ERN1 (110144924): serine/threonine-protein kinase/endoribonuclease IRE1 [K08852; EC 2.7.11.1, 3.1.26.-]
EIF2AK3 (110132589): eukaryotic translation initiation factor 2-alpha kinase 3 [K08860; EC 2.7.11.1]
XBP1 (110126791): X box-binding protein 1 [K09027]
ATF6 (110125747): cyclic AMP-dependent transcription factor ATF-6 alpha [K09054]
TPR (110136814): nucleoprotein TPR [K09291]
HSPA5 (110125362): endoplasmic reticulum chaperone BiP [K09490; EC 5.6.1.10]
KIF5B (110126527): kinesin family member 5 (plus-end-directed kinesin ATPase) [K10396; EC 5.6.1.3]
KIF5A (110127973): kinesin family member 5 (plus-end-directed kinesin ATPase) [K10396; EC 5.6.1.3]
KIF5C (110137176): kinesin family member 5 (plus-end-directed kinesin ATPase) [K10396; EC 5.6.1.3]
KLC3 (110139977): kinesin light chain [K10407]
KLC2 (110145959): kinesin light chain [K10407]
KLC4 (110151034): kinesin light chain [K10407]
DNAH2 (110121773): dynein axonemal heavy chain [K10408]
DNAH8 (110124739): dynein axonemal heavy chain [K10408]
DNAH1 (110125286): dynein axonemal heavy chain [K10408]
DNAH14 (110128641): dynein axonemal heavy chain [K10408]
DNAH17 (110134488): dynein axonemal heavy chain [K10408]
DNAH11 (110136954): dynein axonemal heavy chain [K10408]
DNAH3 (110138428): dynein axonemal heavy chain [K10408]
DNAH12 (110140464): dynein axonemal heavy chain [K10408]
DNAH7 (110141818): dynein axonemal heavy chain [K10408]
DNAH6 (110142010): dynein axonemal heavy chain [K10408]
DNAH10 (110142248): dynein axonemal heavy chain [K10408]
DNAH5 (110151450): dynein axonemal heavy chain [K10408]
DNAH9 (110151800): dynein axonemal heavy chain [K10408]
DNAI1 (110140071): dynein axonemal intermediate chain 1 [K10409]
DNAL1 (110146175): dynein axonemal light chain 1 [K10411]
DNAL4 (110138963): dynein axonemal light chain 4 [K10412]
DCTN2 (110127977): dynactin 2 [K10424]
DCTN3 (110140074): dynactin 3 [K10425]
DCTN4 (110132033): dynactin 4 [K10426]
DCTN5 (110125189): dynactin 5 [K10427]
DCTN6 (110150694): dynactin 6 [K10428]
MAP1LC3C (110122481): microtubule-associated protein 1 light chain [K10435]
MAP1LC3A (110134563): microtubule-associated protein 1 light chain [K10435]
MAP1LC3B (110135227): microtubule-associated protein 1 light chain [K10435]
SETX (110148796): ATP-dependent RNA/DNA helicase, senataxin [K10706; EC 5.6.2.5, 5.6.2.3]
VAPB (110145018): vesicle-associated membrane protein-associated protein B [K10707]
SEM1 (110122360): 26 proteasome complex subunit DSS1 [K10881]
DNAI2 (110124247): dynein axonemal intermediate chain 2 [K11143]
NDUFB11 (110139060): NADH dehydrogenase (ubiquinone) 1 beta subcomplex subunit 11 [K11351]
NDUFA12 (110127604): NADH dehydrogenase (ubiquinone) 1 alpha subcomplex subunit 12 [K11352]
NDUFA13 (110131693): NADH dehydrogenase (ubiquinone) 1 alpha subcomplex subunit 13 [K11353]
HDAC6 (110142166): histone deacetylase 6 [K11407; EC 3.5.1.98]
TOMM40 (110139999): mitochondrial import receptor subunit TOM40 [K11518]
TOMM40L (110146301): mitochondrial import receptor subunit TOM40 [K11518]
DERL1 (110128304): Derlin-1 [K11519]
110142965: E3 SUMO-protein ligase RanBP2 [K12172; EC 2.3.2.-]
CHMP2B (110137076): charged multivesicular body protein 2B [K12192]
TANK (110132856): TRAF family member-associated NF-kappa-B activator [K12650]
110126817: heterogeneous nuclear ribonucleoprotein A1 [K12741]
110127794: heterogeneous nuclear ribonucleoprotein A3-like [K12741]
110131520: heterogeneous nuclear ribonucleoprotein A1-like [K12741]
110132381: LOW QUALITY PROTEIN: heterogeneous nuclear ribonucleoprotein A1 [K12741]
110143769: heterogeneous nuclear ribonucleoprotein A1 [K12741]
110145473: heterogeneous nuclear ribonucleoprotein A1-like [K12741]
139029850: heterogeneous nuclear ribonucleoprotein A3-like isoform X1 [K12741]
139033692: heterogeneous nuclear ribonucleoprotein A1-like [K12741]
ALYREF (110145998): THO complex subunit 4 [K12881]
NCBP1 (110135753): nuclear cap-binding protein subunit 1 [K12882]
139033274: serine/arginine-rich splicing factor 3 [K12892]
SRSF7 (110139438): serine/arginine-rich splicing factor 7 [K12896]
FUS (110137430): RNA-binding protein FUS [K13098]
HNRNPA2B1 (110132270): heterogeneous nuclear ribonucleoprotein A2/B1 [K13158]
MATR3 (110147111): matrin 3 [K13213]
NOS1 (110128190): nitric-oxide synthase, brain [K13240; EC 1.14.13.39]
NOS2 (110142748): nitric-oxide synthase, inducible [K13241; EC 1.14.13.39]
VCP (110129202): transitional endoplasmic reticulum ATPase [K13525]
SEC13 (110124107): protein transport protein SEC13 [K14004]
NXT1 (110128497): NTF2-related export protein 1/2 [K14285]
NXT2 (110133042): NTF2-related export protein 1/2 [K14285]
110135297: NTF2-related export protein 1/2 [K14285]
NUP50 (110134028): nuclear pore complex protein Nup50 [K14295]
NUP153 (110137387): nuclear pore complex protein Nup153 [K14296]
NUP98 (110135808): nuclear pore complex protein Nup98-Nup96 [K14297]
RAE1 (110145052): mRNA export factor [K14298]
NUP133 (110137896): nuclear pore complex protein Nup133 [K14300]
NUP107 (110134343): nuclear pore complex protein Nup107 [K14301]
NUP37 (110129517): nuclear pore complex protein Nup37 [K14302]
NUP160 (110122954): nuclear pore complex protein Nup160 [K14303]
NUP85 (110132439): nuclear pore complex protein Nup85 [K14304]
NUP43 (110148330): nuclear pore complex protein Nup43 [K14305]
NUP62CL (110128873): nuclear pore complex protein Nup62 [K14306]
NUP62 (110133148): nuclear pore complex protein Nup62 [K14306]
NUP58 (110143397): nucleoporin p58/p45 [K14307]
NUP54 (110137950): nuclear pore complex protein Nup54 [K14308]
NUP93 (110144001): nuclear pore complex protein Nup93 [K14309]
NUP205 (110125138): nuclear pore complex protein Nup205 [K14310]
NUP188 (110125635): nuclear pore complex protein Nup188 [K14311]
NUP155 (110142454): nuclear pore complex protein Nup155 [K14312]
NUP35 (110131069): nuclear pore complex protein Nup53 [K14313]
NUP210 (110124125): nuclear pore complex protein Nup210 [K14314]
NUP210L (110133431): nuclear pore complex protein Nup210 [K14314]
NDC1 (110123473): nucleoporin NDC1 [K14315]
POM121C (110139200): nuclear pore complex protein Nup121 [K14316]
POM121L2 (110143296): nuclear pore complex protein Nup121 [K14316]
NUP214 (110126091): nuclear pore complex protein Nup214 [K14317]
NUP88 (110150128): nuclear pore complex protein Nup88 [K14318]
ACTR1A (110139791): centractin [K16575]
ACTR1B (110145626): centractin [K16575]
ACTR10 (110126512): actin-related protein 10 [K16576]
ANXA11 (110127757): annexin A7/11 [K17095]
ANXA7 (110138236): annexin A7/11 [K17095]
RB1CC1 (110123747): RB1-inducible coiled-coil protein 1 [K17589]
ATG14 (110135280): beclin 1-associated autophagy-related key regulator [K17889]
ATG2A (110136232): autophagy-related protein 2 [K17906]
ATG2B (110140607): autophagy-related protein 2 [K17906]
WIPI2 (110125607): autophagy-related protein 18 [K17908]
WIPI1 (110126183): autophagy-related protein 18 [K17908]
GLE1 (110125655): nucleoporin GLE1 [K18723]
SPG11 (110141786): spatacsin [K19026]
ATG101 (110131797): autophagy-related protein 101 [K19730]
OPTN (110129761): optineurin [K19946]
SIGMAR1 (110140068): sigma non-opioid intracellular receptor [K20719]
MCU (110138900): calcium uniporter protein, mitochondrial [K20858]
110138440: nuclear receptor-binding factor 2 [K21246]
NRBF2 (139029572): nuclear receptor-binding factor 2 [K21246]
ULK1 (110145412): serine/threonine-protein kinase ULK1 [K21357; EC 2.7.11.1]
CHCHD10 (110146521): coiled-coil-helix-coiled-coil-helix domain-containing protein 10 [K22759]
FIG4 (110141436): phosphatidylinositol 3,5-bisphosphate 5-phosphatase [K22913; EC 3.1.3.-]
TARDBP (110136111): TAR DNA-binding protein 43 [K23600]
C9orf72 (110124008): guanine nucleotide exchange protein C9orf72 [K23609]
WDR41 (110143130): WD repeat-containing protein 41 [K23610]
SMCR8 (110150968): guanine nucleotide exchange protein SMCR8 [K23611]
ATXN2 (110139551): ataxin-2 [K23625]
ATXN2L (110147821): ataxin-2 [K23625]

Name of this pathway: Amyotrophic lateral sclerosis - Odocoileus virginianus (white-tailed deer)
KEGG pathway ovr05014
Class: Human Diseases > Neurodegenerative disease
